Pheta1
Organism: Mus musculus (translated from human by orthology)
Identifier: Q8BH49
Protein name: Sesquipedalian-1

Regulation collected from pathway and interaction resources:
Binding partners, no direction known: Ocrl [HINT, HuRI, IntAct, LMPID; PMID 21666675, 25107275, 33961781, 35271311, 20133602, 21233288]; Pheta2 [HINT, HuRI; PMID 33961781]; Plekhj1 [HINT, HuRI, IntAct; PMID 33961781, 21900206]